Organism: Nicotiana attenuata. Proteins placed by automatic annotation (unreviewed entries).

Member: 2-(3-amino-3-carboxypropyl)histidine synthase (EC 2.5.1.108). Genes: A4A49_23348 (A0A1J6ID45)
  L-histidyl-[translation elongation factor 2] + S-adenosyl-L-methionine = 2-[(3S)-amino-3-carboxypropyl]-L-histidyl-[translation elongation factor 2] + S-methyl-5'-thioadenosine + H(+) [RHEA:36783]
Member: diphthine methyl ester synthase (EC 2.1.1.314). Genes: A4A49_07725 (A0A314L5H4)
  2-[(3S)-amino-3-carboxypropyl]-L-histidyl-[translation elongation factor 2] + 4 S-adenosyl-L-methionine = diphthine methyl ester-[translation elongation factor 2] + 4 S-adenosyl-L-homocysteine + 3 H(+) [RHEA:42652]
Other members. Genes: A4A49_13554 (A0A314KQH0)

Pathway: peptidyl-diphthamide biosynthesis (protein modification) in Nicotiana attenuata.
